Pathway: Peptidoglycan biosynthesis - Geothrix oryzae
KEGG pathway gex00550
Organism: Geothrix oryzae (Prokaryotes > Bacteria > Acidobacteriota > Geothrix)
Projected from a reference pathway through KEGG orthologs, so not all of it need apply to this organism.
Only part of this genome's gene assignments is listed here.
Class: Metabolism > Glycan biosynthesis and metabolism

Peptidoglycan is a macromolecule made of long aminosugar strands cross-linked by short peptides. It forms the cell wall in bacteria surrounding the cytoplasmic membrane. The glycan strands are typically comprised of repeating N-acetylglucosamine (GlcNAc) and N-acetylmuramic acid (MurNAc) disaccharides. Each MurNAc is linked to a peptide of three to five amino acid residues. Disaccharide subunits are first assembled on the cytoplasmic side of the bacterial membrane on a polyisoprenoid anchor (lipid I and II). Polymerization of disaccharide subunits by transglycosylases and cross-linking of glycan strands by transpeptidases occur on the other side of the membrane. Bacterial cell wall biosynthesis inhibitors form a major class of antibiotics.

Reactions:
  UDP-N-acetyl-alpha-D-glucosamine => UDP-N-acetyl-3-(1-carboxyvinyl)-D-glucosamine. Phosphoenolpyruvate + UDP-N-acetyl-alpha-D-glucosamine <=> UDP-N-acetyl-3-(1-carboxyvinyl)-D-glucosamine + Orthophosphate (R00660, EC 2.5.1.7). Catalysed by UDP-N-acetylglucosamine 1-carboxyvinyltransferase: murA (GETHOR_23900).
  UDP-N-acetyl-3-(1-carboxyvinyl)-D-glucosamine => UDP-N-acetylmuramate. UDP-N-acetylmuramate + NAD+ <=> UDP-N-acetyl-3-(1-carboxyvinyl)-D-glucosamine + NADH + H+ (R03191, EC 1.3.1.98). Catalysed by UDP-N-acetylmuramate dehydrogenase: GETHOR_25040.
  UDP-N-acetylmuramate => UDP-N-acetylmuramoyl-L-alanine. ATP + UDP-N-acetylmuramate + L-Alanine <=> ADP + Orthophosphate + UDP-N-acetylmuramoyl-L-alanine (R03193, EC 6.3.2.8). Catalysed by UDP-N-acetylmuramate--alanine ligase: GETHOR_10530, murC (GETHOR_19520).
  UDP-N-acetylmuramoyl-L-alanine => UDP-N-acetylmuramoyl-L-alanyl-D-glutamate. ATP + UDP-N-acetylmuramoyl-L-alanine + D-Glutamate <=> ADP + Orthophosphate + UDP-N-acetylmuramoyl-L-alanyl-D-glutamate (R02783, EC 6.3.2.9). Catalysed by UDP-N-acetylmuramoylalanine--D-glutamate ligase: murD (GETHOR_18180).
  UDP-N-acetylmuramoyl-L-alanyl-gamma-D-glutamyl-L-lysine + D-Alanyl-D-alanine => UDPMurNAc(oyl-L-Ala-D-gamma-Glu-L-Lys-D-Ala-D-Ala). ATP + UDP-N-acetylmuramoyl-L-alanyl-gamma-D-glutamyl-L-lysine + D-Alanyl-D-alanine <=> ADP + Orthophosphate + UDPMurNAc(oyl-L-Ala-D-gamma-Glu-L-Lys-D-Ala-D-Ala) (R04573, EC 6.3.2.10). Catalysed by UDP-N-acetylmuramoyl-tripeptide--D-alanyl-D-alanine ligase: murF (GETHOR_18210).
  UDPMurNAc(oyl-L-Ala-D-gamma-Glu-L-Lys-D-Ala-D-Ala) + di-trans,poly-cis-Undecaprenyl phosphate => MurAc(oyl-L-Ala-D-gamma-Glu-L-Lys-D-Ala-D-Ala)-diphospho-undecaprenol. UDPMurNAc(oyl-L-Ala-D-gamma-Glu-L-Lys-D-Ala-D-Ala) + di-trans,poly-cis-Undecaprenyl phosphate <=> UMP + MurAc(oyl-L-Ala-D-gamma-Glu-L-Lys-D-Ala-D-Ala)-diphospho-undecaprenol (R05629, EC 2.7.8.13). Catalysed by phospho-N-acetylmuramoyl-pentapeptide-transferase: mraY (GETHOR_18200).
  MurAc(oyl-L-Ala-D-gamma-Glu-L-Lys-D-Ala-D-Ala)-diphospho-undecaprenol => Undecaprenyl-diphospho-N-acetylmuramoyl-(N-acetylglucosamine)-L-alanyl-gamma-D-glutamyl-L-lysyl-D-alanyl-D-alanine. MurAc(oyl-L-Ala-D-gamma-Glu-L-Lys-D-Ala-D-Ala)-diphospho-undecaprenol + UDP-N-acetyl-alpha-D-glucosamine <=> Undecaprenyl-diphospho-N-acetylmuramoyl-(N-acetylglucosamine)-L-alanyl-gamma-D-glutamyl-L-lysyl-D-alanyl-D-alanine + UDP (R05662, EC 2.4.1.227). Catalysed by UDP-N-acetylglucosamine--N-acetylmuramyl-(pentapeptide) pyrophosphoryl-undecaprenol N-acetylglucosamine transferase: murG (GETHOR_10770).
  UDP-N-acetylmuramoyl-L-alanyl-D-glutamate => UDP-N-acetylmuramoyl-L-alanyl-gamma-D-glutamyl-meso-2,6-diaminopimelate. ATP + UDP-N-acetylmuramoyl-L-alanyl-D-glutamate + meso-2,6-Diaminoheptanedioate <=> ADP + Orthophosphate + UDP-N-acetylmuramoyl-L-alanyl-gamma-D-glutamyl-meso-2,6-diaminopimelate (R02788, EC 6.3.2.13). Catalysed by UDP-N-acetylmuramoyl-L-alanyl-D-glutamate--2,6-diaminopimelate ligase: murE (GETHOR_18230).
  UDP-N-acetylmuramoyl-L-alanyl-gamma-D-glutamyl-meso-2,6-diaminopimelate + D-Alanyl-D-alanine => UDP-N-acetylmuramoyl-L-alanyl-D-glutamyl-6-carboxy-L-lysyl-D-alanyl-D-alanine. ATP + UDP-N-acetylmuramoyl-L-alanyl-gamma-D-glutamyl-meso-2,6-diaminopimelate + D-Alanyl-D-alanine <=> ADP + Orthophosphate + UDP-N-acetylmuramoyl-L-alanyl-D-glutamyl-6-carboxy-L-lysyl-D-alanyl-D-alanine (R04617, EC 6.3.2.10). Catalysed by UDP-N-acetylmuramoyl-tripeptide--D-alanyl-D-alanine ligase: murF.
  UDP-N-acetylmuramoyl-L-alanyl-D-glutamyl-6-carboxy-L-lysyl-D-alanyl-D-alanine + di-trans,poly-cis-Undecaprenyl phosphate => Undecaprenyl-diphospho-N-acetylmuramoyl-L-alanyl-D-glutamyl-meso-2,6-diaminopimeloyl-D-alanyl-D-alanine. UDP-N-acetylmuramoyl-L-alanyl-D-glutamyl-6-carboxy-L-lysyl-D-alanyl-D-alanine + di-trans,poly-cis-Undecaprenyl phosphate <=> UMP + Undecaprenyl-diphospho-N-acetylmuramoyl-L-alanyl-D-glutamyl-meso-2,6-diaminopimeloyl-D-alanyl-D-alanine (R05630, EC 2.7.8.13). Catalysed by phospho-N-acetylmuramoyl-pentapeptide-transferase: mraY.
  Undecaprenyl-diphospho-N-acetylmuramoyl-L-alanyl-D-glutamyl-meso-2,6-diaminopimeloyl-D-alanyl-D-alanine => Undecaprenyl-diphospho-N-acetylmuramoyl-(N-acetylglucosamine)-L-alanyl-D-glutamyl-meso-2,6-diaminopimeloyl-D-alanyl-D-alanine. Undecaprenyl-diphospho-N-acetylmuramoyl-L-alanyl-D-glutamyl-meso-2,6-diaminopimeloyl-D-alanyl-D-alanine + UDP-N-acetyl-alpha-D-glucosamine <=> Undecaprenyl-diphospho-N-acetylmuramoyl-(N-acetylglucosamine)-L-alanyl-D-glutamyl-meso-2,6-diaminopimeloyl-D-alanyl-D-alanine + UDP (R05032, EC 2.4.1.227). Catalysed by UDP-N-acetylglucosamine--N-acetylmuramyl-(pentapeptide) pyrophosphoryl-undecaprenol N-acetylglucosamine transferase: murG.
  UDP-N-acetyl-3-(1-carboxyvinyl)-D-glucosamine => UDP-N-acetylmuramate. UDP-N-acetylmuramate + NADP+ <=> UDP-N-acetyl-3-(1-carboxyvinyl)-D-glucosamine + NADPH + H+ (R03192, EC 1.3.1.98). Catalysed by UDP-N-acetylmuramate dehydrogenase: GETHOR_25040.
  D-Alanine <=> D-Alanyl-D-alanine. ATP + 2 D-Alanine <=> ADP + Orthophosphate + D-Alanyl-D-alanine (R01150, EC 6.3.2.4). Catalysed by D-alanine-D-alanine ligase: ddl (GETHOR_11400).
  di-trans,poly-cis-Undecaprenol => di-trans,poly-cis-Undecaprenyl phosphate. ATP + di-trans,poly-cis-Undecaprenol <=> ADP + di-trans,poly-cis-Undecaprenyl phosphate (R05626, EC 2.7.1.66). Catalysed by undecaprenol kinase: GETHOR_10520.
  trans,trans-Farnesyl diphosphate => di-trans,poly-cis-Undecaprenyl diphosphate. trans,trans-Farnesyl diphosphate + 8 Isopentenyl diphosphate <=> di-trans,poly-cis-Undecaprenyl diphosphate + 8 Diphosphate (R06447, EC 2.5.1.31). Catalysed by undecaprenyl diphosphate synthase: uppS (GETHOR_28880).
  di-trans,poly-cis-Undecaprenyl diphosphate => di-trans,poly-cis-Undecaprenyl phosphate. di-trans,poly-cis-Undecaprenyl diphosphate + H2O <=> di-trans,poly-cis-Undecaprenyl phosphate + Orthophosphate (R05627, EC 3.6.1.27). Catalysed by undecaprenyl-diphosphatase: uppP (GETHOR_18530).

Other genes on the map:
  ftsI (GETHOR_18240): penicillin-binding protein [K03587; EC 3.4.16.4]
  ftsW (GETHOR_16100): stage V sporulation protein E [K03588; EC 2.4.99.28]
  mtgA (GETHOR_13840): monofunctional biosynthetic peptidoglycan transglycosylase [K03814; EC 2.4.99.28]
  GETHOR_18770: penicillin-binding protein [K05366; EC 2.4.99.28, 3.4.16.4]
  mrdA (GETHOR_01880): penicillin-binding protein 2 [K05515; EC 3.4.16.4]
  GETHOR_01890: rod shape-determining protein RodA [K05837; EC 2.4.99.28]
